Organism: Nonlabens spongiae. Proteins placed by automatic annotation (unreviewed entries).

Other members. Genes: BST97_02020 (A0A1W6MGY6)

Pathway: L-proline biosynthesis (amino-acid biosynthesis) in Nonlabens spongiae.
